Butanoate metabolism - Aciduliprofundum sp. MAR08-339
KEGG pathway acf00650
Organism: Aciduliprofundum sp. MAR08-339 (Prokaryotes > Archaea > Thermoplasmatota > Aciduliprofundum)
The steps and any description are KEGG's general ones. This genome's genes are matched to them by orthology.
Class: Metabolism > Carbohydrate metabolism

## Reactions
  Acetyl-CoA <=> Acetoacetyl-CoA. 2 Acetyl-CoA <=> CoA + Acetoacetyl-CoA (R00238, EC 2.3.1.9). Catalysed by acetyl-CoA C-acetyltransferase: AciM339_0717.
  Acetoacetyl-CoA + Acetyl-CoA => (S)-3-Hydroxy-3-methylglutaryl-CoA. (S)-3-Hydroxy-3-methylglutaryl-CoA + CoA <=> Acetyl-CoA + H2O + Acetoacetyl-CoA (R01978, EC 2.3.3.10). Catalysed by hydroxymethylglutaryl-CoA synthase: AciM339_0718.
  Pyruvate => Acetyl-CoA. 2 Reduced ferredoxin + Acetyl-CoA + CO2 + 2 H+ <=> 2 Oxidized ferredoxin + Pyruvate + CoA (R01196, EC 1.2.7.1, 1.2.7.11). Catalysed by pyruvate ferredoxin oxidoreductase alpha subunit: AciM339_1068; pyruvate ferredoxin oxidoreductase beta subunit: AciM339_1069; pyruvate ferredoxin oxidoreductase delta subunit: AciM339_1067; pyruvate ferredoxin oxidoreductase gamma subunit: AciM339_1066; 2-oxoglutarate/2-oxoacid ferredoxin oxidoreductase subunit alpha: AciM339_0992; 2-oxoglutarate/2-oxoacid ferredoxin oxidoreductase subunit beta: AciM339_0991; 2-oxoisovalerate/pyruvate ferredoxin oxidoreductase gamma subunit: AciM339_0766.
  Glutaconyl-1-CoA => Crotonoyl-CoA. Glutaconyl-1-CoA <=> Crotonoyl-CoA + CO2 (R03028, EC 1.3.8.6, 7.2.4.5). Catalysed by carboxybiotin decarboxylase: AciM339_1184; glutaconyl-CoA/methylmalonyl-CoA decarboxylase subunit gamma: AciM339_1183.
